MapMan bin: Multi-process regulation > SnRK1-kinase regulatory system > SnRK1 protein kinase complex > catalytic subunit alpha
Species: Triticum dicoccoides
Database: MapMan bin assignment (PLAZA 5.0)
Identifier: 27.3.1.1
Parent bin: Multi-process regulation > SnRK1-kinase regulatory system > SnRK1 protein kinase complex

Genes assigned to this bin (4):
- LOC119276907 (serine/threonine protein kinase OSK1-like)
- TRIDC1BG058950
- LOC119268943 (serine/threonine protein kinase OSK1-like)
- TRIDC1AG051710
